Pathway: Novobiocin biosynthesis - Streptomyces marincola
KEGG pathway smao00401
Organism: Streptomyces marincola (Prokaryotes > Bacteria > Actinomycetota > Streptomyces)
Projected from a reference pathway through KEGG orthologs, so not all of it need apply to this organism.
Class: Metabolism > Biosynthesis of other secondary metabolites

Reactions:
  L-Tyrosine <=> 3-(4-Hydroxyphenyl)pyruvate. L-Tyrosine + 2-Oxoglutarate <=> 3-(4-Hydroxyphenyl)pyruvate + L-Glutamate (R00734, EC 2.6.1.1, 2.6.1.9). Catalysed by aspartate aminotransferase: CAG99_09525, CAG99_12875; histidinol-phosphate aminotransferase: CAG99_13275, CAG99_22820.
  Prephenate => 3-(4-Hydroxyphenyl)pyruvate. Prephenate + NAD+ <=> 3-(4-Hydroxyphenyl)pyruvate + CO2 + NADH + H+ (R01728, EC 1.3.1.12). Catalysed by prephenate dehydrogenase: CAG99_23925.
